RNA processing > organelle machinery > RNA modification > C-to-U RNA editing > PPR-type RNA editing factor activities > RNA editing factor (CWM1)
Medicago truncatula, MapMan bin assignment (PLAZA 5.0)

Identifier: 16.11.3.3.4.61
Parent bin: RNA processing > organelle machinery > RNA modification > C-to-U RNA editing > PPR-type RNA editing factor activities

Genes assigned to this bin (1):
- Medtr4g011730
